# Integrated stress response (ISR) signaling pathway - Mastomys coucha (southern multimammate mouse)
KEGG pathway mcoc04156
Organism: Mastomys coucha (southern multimammate mouse) (Eukaryotes > Animals > Mammals > Rodents)
Genes are placed on KEGG's reference pathway by orthology. The organism may not use every step.
Class: Cellular Processes > Cell growth and death

## Genes
  Eif2s1 (116080060): eukaryotic translation initiation factor 2 subunit 1 [K03237]
  Eif2s2 (116091224): eukaryotic translation initiation factor 2 subunit 2 [K03238]
  Eif2b1 (116068436): translation initiation factor eIF-2B subunit alpha [K03239]
  Eif2b5 (116085719): translation initiation factor eIF-2B subunit epsilon [K03240]
  Eif2b3 (116096488): translation initiation factor eIF-2B subunit gamma isoform X1 [K03241]
  Eif2s3 (116086843): eukaryotic translation initiation factor 2 subunit 3 [K03242]
  116096496: eukaryotic translation initiation factor 2 subunit 3, Y-linked [K03242]
  Eif2b4 (116080493): translation initiation factor eIF-2B subunit delta isoform X1 [K03680]
  Eif2b2 (116080502): translation initiation factor eIF-2B subunit beta isoform X1 [K03754]
  Hspa9 (116086986): stress-70 protein, mitochondrial [K04043]
  Hspd1 (116089442): 60 kDa heat shock protein, mitochondrial [K04077; EC 5.6.1.7]
  Hsp90ab1 (116074367): heat shock protein HSP 90-beta [K04079]
  Hsp90aa1 (116081114): heat shock protein HSP 90-alpha [K04079]
  Atf4 (116076129): cyclic AMP-dependent transcription factor ATF-4 [K04374]
  Ddit3 (116076417): DNA damage-inducible transcript 3 protein [K04452]
  116084931: tumor necrosis factor receptor superfamily member 10B-like [K04722]
  Ppp1cb (116079614): serine/threonine-protein phosphatase PP1-beta catalytic subunit isoform X1 [K06269; EC 3.1.3.16]
  Ppp1ca (116103326): serine/threonine-protein phosphatase PP1-alpha catalytic subunit [K06269; EC 3.1.3.16]
  Ppp1cc (116104637): serine/threonine-protein phosphatase PP1-gamma catalytic subunit [K06269; EC 3.1.3.16]
  Mtor (116097015): serine/threonine-protein kinase mTOR isoform X1 [K07203; EC 2.7.11.1]
  Rptor (116077504): regulatory-associated protein of mTOR [K07204]
  Chac2 (116070561): glutathione-specific gamma-glutamylcyclotransferase 2 isoform X1 [K07232; EC 4.3.2.7]
  Chac1 (116092329): glutathione-specific gamma-glutamylcyclotransferase 1 [K07232; EC 4.3.2.7]
  Mlst8 (116078499): target of rapamycin complex subunit LST8 [K08266]
  Ddit4 (116074523): DNA damage-inducible transcript 4 protein [K08270]
  Gabarapl2 (116070214): gamma-aminobutyric acid receptor-associated protein-like 2 [K08341]
  Gabarap (116077104): gamma-aminobutyric acid receptor-associated protein [K08341]
  Gabarapl1 (116099677): gamma-aminobutyric acid receptor-associated protein-like 1 [K08341]
  Lonp1 (116074348): lon protease homolog, mitochondrial [K08675; EC 3.4.21.53]
  Eif2ak3 (116099053): eukaryotic translation initiation factor 2-alpha kinase 3 isoform X1 [K08860; EC 2.7.11.1]
  Atf3 (116068824): cyclic AMP-dependent transcription factor ATF-3 [K09032]
  Atf5 (116102149): cyclic AMP-dependent transcription factor ATF-5 [K09044]
  Hspa5 (116090044): endoplasmic reticulum chaperone BiP [K09490; EC 5.6.1.10]
  Pmaip1 (116087283): phorbol-12-myristate-13-acetate-induced protein 1 [K10131]
  Bbc3 (116101682): bcl-2-binding component 3 isoform X1 [K10132]
  Telo2 (116077533): telomere length regulation protein TEL2 homolog isoform X1 [K11137]
  Ppp1r15a (116102205): protein phosphatase 1 regulatory subunit 15A [K14019]
  TrnM (34682992): tRNA Met [K14230]
  Akt1s1 (116102150): proline-rich AKT1 substrate 1 isoform X1 [K16184]
  Eif2ak1 (116068721): eukaryotic translation initiation factor 2-alpha kinase 1 [K16194; EC 2.7.11.1]
  Eif2ak2 (116080069): interferon-induced, double-stranded RNA-activated protein kinase [K16195; EC 2.7.11.1]
  Eif2ak4 (116090688): eIF-2-alpha kinase GCN2 isoform X1 [K16196; EC 2.7.11.1]
  Ppp1r15b (116099237): protein phosphatase 1 regulatory subunit 15B [K17558]
  Trib3 (116091164): tribbles homolog 3 [K19518]
  Grb10 (116068552): growth factor receptor-bound protein 10 isoform X1 [K20064]
  Deptor (116081595): DEP domain-containing mTOR-interacting protein [K20402]
  Tti1 (116091297): TELO2-interacting protein 1 homolog [K20403]
  Fgf21 (116100498): fibroblast growth factor 21 [K22429]
  Chchd2 (116068485): coiled-coil-helix-coiled-coil-helix domain-containing protein 2 [K22758]
  Chchd10 (116074774): coiled-coil-helix-coiled-coil-helix domain-containing protein 10, mitochondrial [K22759]
  Oma1 (116096317): metalloendopeptidase OMA1, mitochondrial [K23010; EC 3.4.24.-]
